DNA replication in Hylia prasina

Class: Genetic information processing. Proteins placed by automatic annotation (unreviewed entries).

Member: ribonucleoside-diphosphate reductase (EC 1.17.4.1). Genes: Rrm1_1 (HYLPRA_R05699, A0A7K5W673)
  a 2'-deoxyribonucleoside 5'-diphosphate + [thioredoxin]-disulfide + H2O = a ribonucleoside 5'-diphosphate + [thioredoxin]-dithiol [RHEA:23252]
